A KEGG organism pathway
Organism: Methanomicrobium antiquum (Prokaryotes > Archaea > Methanobacteriota > Methanomicrobium)
Projected from a reference pathway through KEGG orthologs, so not all of it need apply to this organism.

Reactions:
- D-Ribose 5-phosphate + D-Glyceraldehyde 3-phosphate + L-Glutamine => Pyridoxal phosphate. D-Ribose 5-phosphate + D-Glyceraldehyde 3-phosphate + L-Glutamine <=> Pyridoxal phosphate + L-Glutamate + 3 H2O + Orthophosphate (R10089, EC 4.3.3.6). Catalysed by pyridoxal 5'-phosphate synthase pdxS subunit: pdxS (L1994_02275), pdxS (L1994_08440); pyridoxal 5'-phosphate synthase pdxT subunit: pdxT (L1994_08435).
- O-Phospho-4-hydroxy-L-threonine => 4-Hydroxy-L-threonine. O-Phospho-4-hydroxy-L-threonine + H2O <=> 4-Hydroxy-L-threonine + Orthophosphate (R05086, EC 4.2.3.1). Catalysed by threonine synthase: thrC (L1994_00730).
- Pyridoxal => Pyridoxal phosphate. ATP + Pyridoxal <=> ADP + Pyridoxal phosphate (R00174, EC 2.7.1.35). Catalysed by pyridoxine kinase: L1994_08245.
- Pyridoxine => Pyridoxine phosphate. ATP + Pyridoxine <=> ADP + Pyridoxine phosphate (R01909, EC 2.7.1.35). Catalysed by pyridoxine kinase: L1994_08245.
- Pyridoxamine => Pyridoxamine phosphate. ATP + Pyridoxamine <=> ADP + Pyridoxamine phosphate (R02493, EC 2.7.1.35). Catalysed by pyridoxine kinase: L1994_08245.

This pathway is Vitamin B6 metabolism - Methanomicrobium antiquum.
KEGG pathway manq00750
Class: Metabolism > Metabolism of cofactors and vitamins

Modules complete in this genome:
- Pyridoxal phosphate biosynthesis, R5P + glyceraldehyde-3P + glutamine => pyridoxal-P (M00916)
